DUMP biosynthesis in Colletotrichum fructicola Nara gc5

Class: Pyrimidine metabolism. Proteins placed by automatic annotation (unreviewed entries).

Sub-pathway: dUMP from dCTP (dUTP route)
Step 2 of 2: dUTP diphosphatase (EC 3.6.1.23). Genes: dut-1 (CGGC5_v000853, A0A7J6JNR7)
  dUTP + H2O = dUMP + diphosphate + H(+) [RHEA:10248]
